EMBL GEMs Salimicrobium flavidum DSM 23127: Aromatic Compound degradation
Organism: Salimicrobium flavidum DSM 23127
7 reactions and 1 gene.
The model file names no subsystems; reactions are grouped by the subsystem or pathway that their identifiers have in BiGG, VMH, KEGG or MetaCyc, so a group may be only a fragment of its pathway.

reaction | equation | compartment | EC | gene rule | PMID
BZDH: Benzaldehyde dehydrogenase | H2O + NAD+ + Benzaldehyde → 2 H+ + NADH + Benzoate | cytosol | 1.2.1.29 | WP_076558590.1 | -
BZSCD: Benzylsuccinyl-CoA dehydrogenase | FADH2 + E-Phenylitaconyl-CoA → FAD + Benzylsuccinyl-CoA | cytosol | - | - | -
BZSCT: Benzylsuccinate CoA-transferase | Succinyl-CoA + Benzylsuccinate ⇌ Succinate + Benzylsuccinyl-CoA | cytosol | 2.8.3.15 | - | -
BZSS: Benzylsuccinate synthase | Fumarate + Toluene ⇌ Benzylsuccinate | cytosol | 4.1.99.11 | - | -
PICH: Phenylitaconyl-CoA hydratase | H2O + E-Phenylitaconyl-CoA ⇌ (Hydroxymethylphenyl)succinyl-CoA | cytosol | 4.2.1.- | - | -
HMPSCD: 2-[hydroxy(phenyl)methyl]-succinyl-CoA dehydrogenase | NAD+ + (Hydroxymethylphenyl)succinyl-CoA ⇌ H+ + NADH + O-Succinylbenzoyl-CoA | cytosol | - | - | -
VNDH_2: VNDH 2 | H2O + NAD+ + 4-Hydroxybenzaldehyde → 4-Hydroxybenzoate + 2 H+ + NADH | cytosol | 1.2.1.64 | WP_076558590.1 | -